Organism: Bdellovibrio bacteriovorus HD100, genome GCF_000196175.1 (Bdellovibrionota); 6 of 18 orthologous groups of one pathway present.

- GlpA, Glycerol-3-phosphate dehydrogenase (COG0578; EC 1.1.5.3): BD_RS00960 (WP_011162812.1, 544 aa)
- HMG1, Hydroxymethylglutaryl-CoA reductase (COG1257; EC 1.1.1.34): BD_RS07405 (WP_011164105.1, 438 aa)
- ERG12, Mevalonate kinase (COG1577; EC 2.7.1.36): BD_RS07410 (WP_011164106.1, 299 aa), BD_RS07420 (WP_011164108.1, 295 aa)
- MVD1, Mevalonate pyrophosphate decarboxylase (COG3407; EC 4.1.1.33): BD_RS07415 (WP_011164107.1, 326 aa)
- LldD, Isopentenyl-diphosphate delta-isomerase (COG1304; EC 5.3.3.2): BD_RS07400 (WP_011164104.1, 347 aa)
- IspA, Geranylgeranyl pyrophosphate synthase (COG0142; EC 2.5.1.10): BD_RS00920 (WP_011162804.1, 289 aa), BD_RS02540 (WP_011163130.1, 318 aa), BD_RS17955 (WP_011164194.1, 329 aa)
Not found in this genome: GpsA (COG0240), DAK1 (COG2376), GldA (COG0371), PksG (COG3425), ERG8 (COG3890), Idi (COG1443), Dxr (COG0743), IspD (COG1211), IspE (COG1947), IspF (COG0245), IspG (COG0821), IspH (COG0761)

Pathway or system: Isoprenoid biosynthesis.
